A pathway in Sus scrofa.

Interactions:
- PDGF-BB complex (2xPDGFB complex) leads to (PDGFRB, PDGFRA)
- Vitamin D leads to TNFSF11
- Vitamin D leads to Osteoprotegerin
- TNFSF11 leads to TNFSF11
- Osteoprotegerin leads to Osteoprotegerin
- PTH leads to PTH1R
- PTH1R leads to TNFSF11
- PDGFRB leads to Osteoprotegerin
- PDGFRB inhibits BGLAP
- Vitamin D leads to BGLAP
- Vitamin D inhibits IBSP
- Vitamin D leads to FGF23
- IBSP leads to IBSP
- FGF23 leads to FGF23
- Na⁺ -- Na⁺
- Phosphate inhibits COL1A1 (catalysed by SLC17A2)
- PTH1R inhibits COL1A1
- PDGF-BB complex (2xPDGFB complex) leads to (PDGFRA, PDGFB)
- (PDGFRA, PDGFB) inhibits COL1A1

Also drawn, without a connecting line: (ITGAV, ITGB3)

Genes and proteins (13): PTH, TNFSF11, PDGFB, IBSP, PDGFRB, ITGAV, PTH1R, FGF23, COL1A1, ITGB3, PDGFRA, SLC17A2, BGLAP

Metabolites: Vitamin D (HMDB0000876), Na⁺ (CHEBI:29101), Phosphate (PubChem-compound 1061)

Pathway name: Osteoblast signaling
Sus scrofa pathway, WikiPathways WP322
This pathway was inferred from Homo sapiens pathway WP322.gpml (WP322_r142323) with a 92.0% conversion rate.
Classified as: signaling pathway pertinent to development; signaling pathway; osteoblast

Osteoblasts are specialized, terminally differentiated cell of mesenchymal origin. They create dense, crosslinked collagen and also specialized proteins, including osteocalcin and osteopontin. This pathway illustrates various signaling pathways in osteoblasts relevant to collagen and protein production.

Proteins on this pathway have targeted assays available via the CPTAC Assay Portal

Diagram labels: PDGF_Ra/b complex; Osteoblast; Nucleus; avb3 integrin complex
References:
- van de Peppel J et al. (2014) Vitamin D and gene networks in human osteoblasts. Front Physiol. PMID 24782782